(R)-pantothenate biosynthesis in Eimeria necatrix

Class: Cofactor biosynthesis. Proteins placed by automatic annotation (unreviewed entries).

Sub-pathway: (R)-pantoate from 3-methyl-2-oxobutanoate
Step 1 of 2: 3-methyl-2-oxobutanoate hydroxymethyltransferase (EC 2.1.2.11). Genes: ENH_00054000 (U6MLB6)
  (6R)-5,10-methylene-5,6,7,8-tetrahydrofolate + 3-methyl-2-oxobutanoate + H2O = 2-dehydropantoate + (6S)-5,6,7,8-tetrahydrofolate [RHEA:11824]

Sub-pathway: (R)-pantothenate from (R)-pantoate and beta-alanine
Step 1 of 1: pantoate--beta-alanine ligase (AMP-forming) (EC 6.3.2.1). Genes: ENH_00032720 (U6MG38)
  (R)-pantoate + beta-alanine + ATP = (R)-pantothenate + AMP + diphosphate + H(+) [RHEA:10912]
